# Pentose phosphate pathway - Candida dubliniensis
KEGG pathway cdu00030
Organism: Candida dubliniensis (Eukaryotes > Fungi > Ascomycetes > Pichiomycetes)
Genes are placed on KEGG's reference pathway by orthology. The organism may not use every step.
Class: Metabolism > Carbohydrate metabolism

Pentose phosphate pathway (Pentose phosphate cycle) (module M00004, complete in this genome)
1. beta-D-Glucose 6-phosphate => D-Glucono-1,5-lactone 6-phosphate. beta-D-Glucose 6-phosphate + NADP+ <=> D-Glucono-1,5-lactone 6-phosphate + NADPH + H+ (R02736, EC 1.1.1.363, 1.1.1.49). Catalysed by glucose-6-phosphate 1-dehydrogenase: CD36_08460. Alternatively: beta-D-Glucose 6-phosphate + NAD+ <=> D-Glucono-1,5-lactone 6-phosphate + NADH + H+ (R10907, EC 1.1.1.363). Catalysed by glucose-6-phosphate 1-dehydrogenase: CD36_08460.
2. D-Glucono-1,5-lactone 6-phosphate => 6-Phospho-D-gluconate. D-Glucono-1,5-lactone 6-phosphate + H2O <=> 6-Phospho-D-gluconate (R02035, EC 3.1.1.31). Catalysed by 6-phosphogluconolactonase: CD36_24040, CD36_32240.
3. 6-Phospho-D-gluconate => D-Ribulose 5-phosphate. 6-Phospho-D-gluconate + NADP+ <=> D-Ribulose 5-phosphate + CO2 + NADPH + H+ (R01528, EC 1.1.1.44). Catalysed by 6-phosphogluconate dehydrogenase: CD36_12850. Alternatively: 6-Phospho-D-gluconate + NAD+ <=> D-Ribulose 5-phosphate + CO2 + NADH + H+ (R10221, EC 1.1.1.343). Catalysed by 6-phosphogluconate dehydrogenase: CD36_12850.
4. D-Ribulose 5-phosphate <=> D-Xylulose 5-phosphate (R01529, EC 5.1.3.1). Catalysed by ribulose-phosphate 3-epimerase: CD36_70360.
5. From the product of step 3: D-Ribulose 5-phosphate <=> D-Ribose 5-phosphate. D-Ribose 5-phosphate <=> D-Ribulose 5-phosphate (R01056, EC 5.3.1.6). Catalysed by ribose 5-phosphate isomerase A: CD36_81400.
6. D-Ribose 5-phosphate + D-Xylulose 5-phosphate <=> Sedoheptulose 7-phosphate + D-Glyceraldehyde 3-phosphate. Sedoheptulose 7-phosphate + D-Glyceraldehyde 3-phosphate <=> D-Ribose 5-phosphate + D-Xylulose 5-phosphate (R01641, EC 2.2.1.1). Catalysed by transketolase: CD36_07840.
7. Sedoheptulose 7-phosphate + D-Glyceraldehyde 3-phosphate <=> D-Erythrose 4-phosphate + D-Fructose 6-phosphate (R08575, EC 2.2.1.2). Catalysed by transaldolase: CD36_28930.
8. D-Erythrose 4-phosphate + D-Xylulose 5-phosphate <=> D-Fructose 6-phosphate + D-Glyceraldehyde 3-phosphate. D-Fructose 6-phosphate + D-Glyceraldehyde 3-phosphate <=> D-Erythrose 4-phosphate + D-Xylulose 5-phosphate (R01067, EC 2.2.1.1). Catalysed by transketolase: CD36_07840.
9. D-Fructose 6-phosphate <=> alpha-D-Glucose 6-phosphate. alpha-D-Glucose 6-phosphate <=> D-Fructose 6-phosphate (R13199, EC 5.3.1.9). Catalysed by glucose-6-phosphate isomerase: CD36_31840.
10. alpha-D-Glucose 6-phosphate <=> beta-D-Glucose 6-phosphate (R02739, EC 5.3.1.9). Catalysed by glucose-6-phosphate isomerase: CD36_31840.

Formaldehyde assimilation, ribulose monophosphate pathway (module M00345, partly present)
1. D-Ribulose 5-phosphate + Formaldehyde <=> D-arabino-Hex-3-ulose 6-phosphate. Reaction R05338. No gene is listed for this step.
2. D-arabino-Hex-3-ulose 6-phosphate <=> D-Fructose 6-phosphate. Reaction R05339. No gene is listed for this step.
3. D-Fructose 6-phosphate => D-Fructose 1,6-bisphosphate. ATP + D-Fructose 6-phosphate <=> ADP + D-Fructose 1,6-bisphosphate (R00756, EC 2.7.1.11). Catalysed by 6-phosphofructokinase 1: CD36_54420, CD36_71630.
4. D-Fructose 1,6-bisphosphate <=> D-Glyceraldehyde 3-phosphate. D-Fructose 1,6-bisphosphate <=> Glycerone phosphate + D-Glyceraldehyde 3-phosphate (R01068, EC 4.1.2.13). Catalysed by fructose-bisphosphate aldolase, class II: CD36_41650.

Further reactions
D-Ribose 5-phosphate <=> 5-Phospho-alpha-D-ribose 1-diphosphate. ATP + D-Ribose 5-phosphate <=> AMP + 5-Phospho-alpha-D-ribose 1-diphosphate (R01049, EC 2.7.6.1). Catalysed by ribose-phosphate pyrophosphokinase: CD36_50290, CD36_41710, CD36_17090, CD36_22130.
D-Fructose 1,6-bisphosphate => D-Fructose 6-phosphate. D-Fructose 1,6-bisphosphate + H2O <=> D-Fructose 6-phosphate + Orthophosphate (R00762, EC 3.1.3.11). Catalysed by fructose-1,6-bisphosphatase I: CD36_87700.
alpha-D-Glucose 6-phosphate <=> beta-D-Fructose 6-phosphate (R02740, EC 5.3.1.9). Catalysed by glucose-6-phosphate isomerase: CD36_31840.
D-Gluconic acid => 6-Phospho-D-gluconate. ATP + D-Gluconic acid <=> ADP + 6-Phospho-D-gluconate (R01737, EC 2.7.1.12). Catalysed by gluconokinase: CD36_18990.
D-Ribose <=> D-Ribose 5-phosphate. ATP + D-Ribose <=> ADP + D-Ribose 5-phosphate (R01051, EC 2.7.1.15). Catalysed by ribokinase: CD36_11960.
alpha-D-Ribose 1-phosphate <=> D-Ribose 5-phosphate (R01057, EC 5.4.2.2). Catalysed by phosphoglucomutase: CD36_27900, CD36_87400.
Deoxyribose <=> 2-Deoxy-D-ribose 5-phosphate. 2-Deoxy-D-ribose 5-phosphate + ADP <=> Deoxyribose + ATP (R02750, EC 2.7.1.15). Catalysed by ribokinase: CD36_11960.

Modules complete in this genome
Pentose phosphate pathway (Pentose phosphate cycle) (M00004)
PRPP biosynthesis, ribose-5P => PRPP (M00005)
Pentose phosphate pathway, oxidative phase, glucose-6P => ribulose-5P (M00006)
Pentose phosphate pathway, non-oxidative phase, fructose-6P => ribose-5P (M00007)
